Photosynthesis > photophosphorylation > photosystem II > repair and reassembly cycle > stabilizing factor (ELIP)
Ananas comosus, MapMan bin assignment (PLAZA 5.0)

Identifier: 1.1.1.4.3
Parent bin: Photosynthesis > photophosphorylation > photosystem II > repair and reassembly cycle

Genes assigned to this bin (1):
- LOC109715913 (early light-induced protein 1, chloroplastic-like)
